Organism: Streptomyces sviceus ATCC 29083. Proteins placed by automatic annotation (unreviewed entries).

Member: ribonucleoside-diphosphate reductase (EC 1.17.4.1). Genes: SSEG_08480 (B5HN27), SSEG_08481 (B5HN28)
  a 2'-deoxyribonucleoside 5'-diphosphate + [thioredoxin]-disulfide + H2O = a ribonucleoside 5'-diphosphate + [thioredoxin]-dithiol [RHEA:23252]

Pathway: DNA replication (genetic information processing) in Streptomyces sviceus ATCC 29083.
